Clusters of the STRING functional association network
Organism: Aspergillus sclerotialis

Mixed, incl. PKMTs methylate histone lysines, and Constitutive heterochromatin assembly: PHISCL_11075 (Component swd1); PHISCL_10857 (Uncharacterized protein); PHISCL_10893 (Uncharacterized protein); PHISCL_10477 (DUF4470 domain-containing protein); PHISCL_09958 (Uncharacterized protein); PHISCL_09675 (Heterochromatin protein); PHISCL_09286 (Uncharacterized protein); PHISCL_09045 (Uncharacterized protein); PHISCL_09363 (Component swd1); PHISCL_08134 (Seed maturation protein); PHISCL_08011 (Chromo domain protein); PHISCL_08193 (PHD transcription factor); PHISCL_07781 (Regulatory protein wetA); PHISCL_06305 (MYB DNA-binding domain protein); PHISCL_08012 (Chromo domain protein); PHISCL_05891 (SET domain protein); PHISCL_06673 (PHD transcription factor Rum1); PHISCL_09674 (Uncharacterized protein); PHISCL_05721 (Uncharacterized protein); PHISCL_04963 (Histone-lysine N-methyltransferase, H3 lysine-79 specific); PHISCL_09799 (Uncharacterized protein); PHISCL_04455 (Histone-lysine N-methyltransferase); PHISCL_09576 (Uncharacterized protein); PHISCL_05722 (Myb-like domain-containing protein); PHISCL_04456 (Histone-lysine N-methyltransferase); PHISCL_07397 (Uncharacterized protein); PHISCL_03555 (Uncharacterized protein); PHISCL_03201 (Histone-lysine N-methyltransferase Bre2); PHISCL_08782 (Uncharacterized protein); PHISCL_02643 (SET domain protein); PHISCL_02515 (SET domain protein); PHISCL_03872 (DUF2236 domain-containing protein); PHISCL_05875 (PHD finger domain protein); PHISCL_01882 (Arginine rich protein); PHISCL_01631 (Uncharacterized protein); PHISCL_01444 (SET); PHISCL_01371 (PHD finger domain protein); PHISCL_01259 (Histone-lysine N-methyltransferase); PHISCL_01111 (Histone-lysine N-methyltransferase, H3 lysine-4 specific); PHISCL_01043 (COMPASS complex subunit Sdc1); PHISCL_01203 (WD repeat protein); PHISCL_00206 (Histone H2A); PHISCL_05802 (Uncharacterized protein); PHISCL_03369 (Chromosome condensation protein); PHISCL_04039 (Helicase ATP-binding domain-containing protein); PHISCL_04672 (DNA damage-responsive transcriptional repressor); PHISCL_01981 (Uncharacterized protein); PHISCL_03274 (C2H2 finger domain protein); PHISCL_03346 (DUF2236 domain-containing protein); PHISCL_01201 (NACHT domain protein); PHISCL_00972 (NACHT domain protein)
Histone lysine methylation, and PKMTs methylate histone lysines: PHISCL_11075 (Component swd1); PHISCL_10857 (Uncharacterized protein); PHISCL_10893 (Uncharacterized protein); PHISCL_10477 (DUF4470 domain-containing protein); PHISCL_09958 (Uncharacterized protein); PHISCL_09363 (Component swd1); PHISCL_08193 (PHD transcription factor); PHISCL_07781 (Regulatory protein wetA); PHISCL_06305 (MYB DNA-binding domain protein); PHISCL_05891 (SET domain protein); PHISCL_06673 (PHD transcription factor Rum1); PHISCL_09674 (Uncharacterized protein); PHISCL_04963 (Histone-lysine N-methyltransferase, H3 lysine-79 specific); PHISCL_09799 (Uncharacterized protein); PHISCL_04455 (Histone-lysine N-methyltransferase); PHISCL_09576 (Uncharacterized protein); PHISCL_05722 (Myb-like domain-containing protein); PHISCL_04456 (Histone-lysine N-methyltransferase); PHISCL_07397 (Uncharacterized protein); PHISCL_03555 (Uncharacterized protein); PHISCL_03201 (Histone-lysine N-methyltransferase Bre2); PHISCL_08782 (Uncharacterized protein); PHISCL_02515 (SET domain protein); PHISCL_03872 (DUF2236 domain-containing protein); PHISCL_01882 (Arginine rich protein); PHISCL_01631 (Uncharacterized protein); PHISCL_01444 (SET); PHISCL_01371 (PHD finger domain protein); PHISCL_01111 (Histone-lysine N-methyltransferase, H3 lysine-4 specific); PHISCL_01043 (COMPASS complex subunit Sdc1); PHISCL_01203 (WD repeat protein); PHISCL_00206 (Histone H2A); PHISCL_03369 (Chromosome condensation protein); PHISCL_04672 (DNA damage-responsive transcriptional repressor); PHISCL_01981 (Uncharacterized protein); PHISCL_03346 (DUF2236 domain-containing protein); PHISCL_01201 (NACHT domain protein); PHISCL_00972 (NACHT domain protein)
Mixed, incl. Histone lysine methylation, and Chromatin DNA binding: PHISCL_11075 (Component swd1); PHISCL_10857 (Uncharacterized protein); PHISCL_10893 (Uncharacterized protein); PHISCL_10477 (DUF4470 domain-containing protein); PHISCL_09363 (Component swd1); PHISCL_08193 (PHD transcription factor); PHISCL_07781 (Regulatory protein wetA); PHISCL_06305 (MYB DNA-binding domain protein); PHISCL_05891 (SET domain protein); PHISCL_06673 (PHD transcription factor Rum1); PHISCL_04963 (Histone-lysine N-methyltransferase, H3 lysine-79 specific); PHISCL_09799 (Uncharacterized protein); PHISCL_04455 (Histone-lysine N-methyltransferase); PHISCL_09576 (Uncharacterized protein); PHISCL_04456 (Histone-lysine N-methyltransferase); PHISCL_07397 (Uncharacterized protein); PHISCL_03201 (Histone-lysine N-methyltransferase Bre2); PHISCL_02515 (SET domain protein); PHISCL_03872 (DUF2236 domain-containing protein); PHISCL_01882 (Arginine rich protein); PHISCL_01631 (Uncharacterized protein); PHISCL_01444 (SET); PHISCL_01371 (PHD finger domain protein); PHISCL_01111 (Histone-lysine N-methyltransferase, H3 lysine-4 specific); PHISCL_01043 (COMPASS complex subunit Sdc1); PHISCL_01203 (WD repeat protein); PHISCL_00206 (Histone H2A); PHISCL_03369 (Chromosome condensation protein); PHISCL_04672 (DNA damage-responsive transcriptional repressor); PHISCL_01981 (Uncharacterized protein); PHISCL_03346 (DUF2236 domain-containing protein); PHISCL_01201 (NACHT domain protein); PHISCL_00972 (NACHT domain protein)
Mixed, incl. Histone-lysine N-methyltransferase activity, and JmjN domain: PHISCL_10857 (Uncharacterized protein); PHISCL_10893 (Uncharacterized protein); PHISCL_05891 (SET domain protein); PHISCL_06673 (PHD transcription factor Rum1); PHISCL_04963 (Histone-lysine N-methyltransferase, H3 lysine-79 specific); PHISCL_04455 (Histone-lysine N-methyltransferase); PHISCL_09576 (Uncharacterized protein); PHISCL_04456 (Histone-lysine N-methyltransferase); PHISCL_07397 (Uncharacterized protein); PHISCL_02515 (SET domain protein); PHISCL_03872 (DUF2236 domain-containing protein); PHISCL_01631 (Uncharacterized protein); PHISCL_01444 (SET); PHISCL_01371 (PHD finger domain protein); PHISCL_00206 (Histone H2A); PHISCL_04672 (DNA damage-responsive transcriptional repressor); PHISCL_01981 (Uncharacterized protein); PHISCL_03346 (DUF2236 domain-containing protein)
Mixed, incl. JmjN domain, and Histone 2A: PHISCL_06673 (PHD transcription factor Rum1); PHISCL_04455 (Histone-lysine N-methyltransferase); PHISCL_01371 (PHD finger domain protein); PHISCL_00206 (Histone H2A); PHISCL_04672 (DNA damage-responsive transcriptional repressor); PHISCL_01981 (Uncharacterized protein); PHISCL_03346 (DUF2236 domain-containing protein)
AWS domain, and Histone H3-K79 methylation: PHISCL_04963 (Histone-lysine N-methyltransferase, H3 lysine-79 specific); PHISCL_04456 (Histone-lysine N-methyltransferase); PHISCL_07397 (Uncharacterized protein); PHISCL_02515 (SET domain protein); PHISCL_01631 (Uncharacterized protein)
Set1C/COMPASS complex: PHISCL_11075 (Component swd1); PHISCL_09363 (Component swd1); PHISCL_08193 (PHD transcription factor); PHISCL_09799 (Uncharacterized protein); PHISCL_03201 (Histone-lysine N-methyltransferase Bre2); PHISCL_01882 (Arginine rich protein); PHISCL_01111 (Histone-lysine N-methyltransferase, H3 lysine-4 specific); PHISCL_01043 (COMPASS complex subunit Sdc1); PHISCL_01203 (WD repeat protein); PHISCL_01201 (NACHT domain protein)
Set1C/COMPASS complex: PHISCL_11075 (Component swd1); PHISCL_03201 (Histone-lysine N-methyltransferase Bre2); PHISCL_01111 (Histone-lysine N-methyltransferase, H3 lysine-4 specific); PHISCL_01043 (COMPASS complex subunit Sdc1); PHISCL_01203 (WD repeat protein)
Mixed, incl. Chromosome, subtelomeric region, and PcG protein complex: PHISCL_09675 (Heterochromatin protein); PHISCL_09045 (Uncharacterized protein); PHISCL_08134 (Seed maturation protein); PHISCL_08011 (Chromo domain protein); PHISCL_08012 (Chromo domain protein); PHISCL_05721 (Uncharacterized protein); PHISCL_02643 (SET domain protein); PHISCL_01259 (Histone-lysine N-methyltransferase); PHISCL_05802 (Uncharacterized protein); PHISCL_04039 (Helicase ATP-binding domain-containing protein); PHISCL_03274 (C2H2 finger domain protein)
Chromosome, subtelomeric region, and Regulation of TP53 Activity through Methylation: PHISCL_09675 (Heterochromatin protein); PHISCL_08011 (Chromo domain protein); PHISCL_02643 (SET domain protein); PHISCL_01259 (Histone-lysine N-methyltransferase); PHISCL_04039 (Helicase ATP-binding domain-containing protein); PHISCL_03274 (C2H2 finger domain protein)
Phosphoesterase, and Phosphatidylinositol-specific phospholipase C, X domain: PHISCL_11064 (Phosphatidylglycerol specific phospholipase); PHISCL_10650 (Uncharacterized protein); PHISCL_09315 (Phospholipase C); PHISCL_09763 (Phosphatase); PHISCL_03078 (Phosphatidylglycerol specific phospholipase C); PHISCL_06338 (Phosphatidylinositol phospholipase C); PHISCL_00760 (Phosphatidylglycerol specific phospholipase)
Mixed, incl. Collagen chain trimerization, and Transmembrane signaling receptor activity: PHISCL_09993 (Zn(2)-C6 fungal-type domain-containing protein); PHISCL_07459 (GPI-anchored cell surface glycoprotein); PHISCL_05981 (L-PSP endoribonuclease family protein); PHISCL_06031 (Transcription factor); PHISCL_03029 (Uncharacterized protein)
RNA Polymerase II Transcription Elongation, and Chromosome: PHISCL_10861 (DNA-directed RNA polymerase); PHISCL_11077 (Uncharacterized protein); PHISCL_09362 (DNA-directed RNA polymerase subunit); PHISCL_09202 (DNA-directed RNA polymerases I, II, and III subunit RPABC3); PHISCL_08770 (Histone H3); PHISCL_08278 (Histone H2A); PHISCL_09847 (RNA_pol_L_2 domain-containing protein); PHISCL_09514 (CDC73_C domain-containing protein); PHISCL_09080 (Uncharacterized protein); PHISCL_07295 (Uncharacterized protein); PHISCL_06189 (Histone H4); PHISCL_10599 (Helicase ATP-binding domain-containing protein); PHISCL_07601 (Uncharacterized protein); PHISCL_06431 (WD repeat protein); PHISCL_06413 (Transcription elongation factor 1 homolog); PHISCL_11118 (Uncharacterized protein); PHISCL_09243 (Polymerase II); PHISCL_05006 (Creatinase/Prolidase domain protein); PHISCL_09729 (Rna polymerase ii); PHISCL_03987 (DNA-directed RNA); PHISCL_03780 (Uncharacterized protein); PHISCL_04144 (Uncharacterized protein); PHISCL_03432 (Transcription elongation factor SPT5); PHISCL_05075 (Transcription elongation factor SPT4); PHISCL_02724 (Uncharacterized protein); PHISCL_08277 (Histone H2B); PHISCL_08145 (Plus3 domain-containing protein); PHISCL_02898 (Uncharacterized protein); PHISCL_02179 (CID domain-containing protein); PHISCL_01965 (Uncharacterized protein); PHISCL_05769 (RNA polymerase II subunit A C-terminal domain phosphatase); PHISCL_01650 (Uncharacterized protein); PHISCL_01691 (Uncharacterized protein); PHISCL_01012 (Transcription elongation factor Spt6); PHISCL_05834 (Uncharacterized protein); PHISCL_04535 (Transcription elongation factor SII); PHISCL_04421 (RNA polymerase II); PHISCL_01823 (DNA-directed RNA polymerase subunit beta); PHISCL_02513 (RPOL9 domain-containing protein); PHISCL_03540 (Uncharacterized protein); PHISCL_01904 (TFIIS N-terminal domain-containing protein); PHISCL_01055 (FACT complex subunit POB3)
RNA Polymerase II Transcription Elongation, and Chromosome: PHISCL_10861 (DNA-directed RNA polymerase); PHISCL_09362 (DNA-directed RNA polymerase subunit); PHISCL_09202 (DNA-directed RNA polymerases I, II, and III subunit RPABC3); PHISCL_08770 (Histone H3); PHISCL_08278 (Histone H2A); PHISCL_09847 (RNA_pol_L_2 domain-containing protein); PHISCL_09514 (CDC73_C domain-containing protein); PHISCL_09080 (Uncharacterized protein); PHISCL_07295 (Uncharacterized protein); PHISCL_06189 (Histone H4); PHISCL_07601 (Uncharacterized protein); PHISCL_06413 (Transcription elongation factor 1 homolog); PHISCL_11118 (Uncharacterized protein); PHISCL_09243 (Polymerase II); PHISCL_05006 (Creatinase/Prolidase domain protein); PHISCL_09729 (Rna polymerase ii); PHISCL_03987 (DNA-directed RNA); PHISCL_03780 (Uncharacterized protein); PHISCL_04144 (Uncharacterized protein); PHISCL_03432 (Transcription elongation factor SPT5); PHISCL_05075 (Transcription elongation factor SPT4); PHISCL_02724 (Uncharacterized protein); PHISCL_08277 (Histone H2B); PHISCL_08145 (Plus3 domain-containing protein); PHISCL_02898 (Uncharacterized protein); PHISCL_02179 (CID domain-containing protein); PHISCL_01965 (Uncharacterized protein); PHISCL_05769 (RNA polymerase II subunit A C-terminal domain phosphatase); PHISCL_01650 (Uncharacterized protein); PHISCL_01012 (Transcription elongation factor Spt6); PHISCL_04535 (Transcription elongation factor SII); PHISCL_04421 (RNA polymerase II); PHISCL_01823 (DNA-directed RNA polymerase subunit beta); PHISCL_02513 (RPOL9 domain-containing protein); PHISCL_03540 (Uncharacterized protein); PHISCL_01904 (TFIIS N-terminal domain-containing protein); PHISCL_01055 (FACT complex subunit POB3)
RNA Polymerase II Transcription Elongation, and FACT complex: PHISCL_09362 (DNA-directed RNA polymerase subunit); PHISCL_09202 (DNA-directed RNA polymerases I, II, and III subunit RPABC3); PHISCL_08770 (Histone H3); PHISCL_08278 (Histone H2A); PHISCL_09847 (RNA_pol_L_2 domain-containing protein); PHISCL_09514 (CDC73_C domain-containing protein); PHISCL_07295 (Uncharacterized protein); PHISCL_06189 (Histone H4); PHISCL_07601 (Uncharacterized protein); PHISCL_06413 (Transcription elongation factor 1 homolog); PHISCL_11118 (Uncharacterized protein); PHISCL_09243 (Polymerase II); PHISCL_05006 (Creatinase/Prolidase domain protein); PHISCL_09729 (Rna polymerase ii); PHISCL_03987 (DNA-directed RNA); PHISCL_03780 (Uncharacterized protein); PHISCL_04144 (Uncharacterized protein); PHISCL_03432 (Transcription elongation factor SPT5); PHISCL_05075 (Transcription elongation factor SPT4); PHISCL_08277 (Histone H2B); PHISCL_08145 (Plus3 domain-containing protein); PHISCL_02898 (Uncharacterized protein); PHISCL_05769 (RNA polymerase II subunit A C-terminal domain phosphatase); PHISCL_01650 (Uncharacterized protein); PHISCL_01012 (Transcription elongation factor Spt6); PHISCL_04535 (Transcription elongation factor SII); PHISCL_04421 (RNA polymerase II); PHISCL_01823 (DNA-directed RNA polymerase subunit beta); PHISCL_02513 (RPOL9 domain-containing protein); PHISCL_03540 (Uncharacterized protein); PHISCL_01904 (TFIIS N-terminal domain-containing protein); PHISCL_01055 (FACT complex subunit POB3)
RNA polymerase II, core complex, and Transcription elongation factor complex: PHISCL_09362 (DNA-directed RNA polymerase subunit); PHISCL_09202 (DNA-directed RNA polymerases I, II, and III subunit RPABC3); PHISCL_08770 (Histone H3); PHISCL_08278 (Histone H2A); PHISCL_09847 (RNA_pol_L_2 domain-containing protein); PHISCL_09514 (CDC73_C domain-containing protein); PHISCL_07295 (Uncharacterized protein); PHISCL_06189 (Histone H4); PHISCL_07601 (Uncharacterized protein); PHISCL_06413 (Transcription elongation factor 1 homolog); PHISCL_11118 (Uncharacterized protein); PHISCL_09243 (Polymerase II); PHISCL_09729 (Rna polymerase ii); PHISCL_03987 (DNA-directed RNA); PHISCL_03780 (Uncharacterized protein); PHISCL_03432 (Transcription elongation factor SPT5); PHISCL_05075 (Transcription elongation factor SPT4); PHISCL_08277 (Histone H2B); PHISCL_08145 (Plus3 domain-containing protein); PHISCL_02898 (Uncharacterized protein); PHISCL_01650 (Uncharacterized protein); PHISCL_04421 (RNA polymerase II); PHISCL_01823 (DNA-directed RNA polymerase subunit beta); PHISCL_02513 (RPOL9 domain-containing protein); PHISCL_01055 (FACT complex subunit POB3)
RNA polymerase II, core complex, and Transcription elongation factor complex: PHISCL_09362 (DNA-directed RNA polymerase subunit); PHISCL_09202 (DNA-directed RNA polymerases I, II, and III subunit RPABC3); PHISCL_09847 (RNA_pol_L_2 domain-containing protein); PHISCL_09514 (CDC73_C domain-containing protein); PHISCL_07295 (Uncharacterized protein); PHISCL_07601 (Uncharacterized protein); PHISCL_11118 (Uncharacterized protein); PHISCL_09243 (Polymerase II); PHISCL_09729 (Rna polymerase ii); PHISCL_03987 (DNA-directed RNA); PHISCL_03780 (Uncharacterized protein); PHISCL_03432 (Transcription elongation factor SPT5); PHISCL_05075 (Transcription elongation factor SPT4); PHISCL_08145 (Plus3 domain-containing protein); PHISCL_02898 (Uncharacterized protein); PHISCL_01650 (Uncharacterized protein); PHISCL_04421 (RNA polymerase II); PHISCL_01823 (DNA-directed RNA polymerase subunit beta); PHISCL_02513 (RPOL9 domain-containing protein); PHISCL_01055 (FACT complex subunit POB3)
RNA polymerase II, core complex: PHISCL_09202 (DNA-directed RNA polymerases I, II, and III subunit RPABC3); PHISCL_09847 (RNA_pol_L_2 domain-containing protein); PHISCL_07295 (Uncharacterized protein); PHISCL_09243 (Polymerase II); PHISCL_09729 (Rna polymerase ii); PHISCL_03987 (DNA-directed RNA); PHISCL_04421 (RNA polymerase II); PHISCL_01823 (DNA-directed RNA polymerase subunit beta); PHISCL_02513 (RPOL9 domain-containing protein)
Cdc73/Paf1 complex: PHISCL_09514 (CDC73_C domain-containing protein); PHISCL_03780 (Uncharacterized protein); PHISCL_08145 (Plus3 domain-containing protein); PHISCL_02898 (Uncharacterized protein); PHISCL_01650 (Uncharacterized protein)
Transcription antitermination, and TFIIS/LEDGF domain superfamily: PHISCL_05769 (RNA polymerase II subunit A C-terminal domain phosphatase); PHISCL_01012 (Transcription elongation factor Spt6); PHISCL_04535 (Transcription elongation factor SII); PHISCL_03540 (Uncharacterized protein); PHISCL_01904 (TFIIS N-terminal domain-containing protein)
RNA Polymerase II Promoter Escape, and Tyrosinase activity: PHISCL_11303 (Transcription initiation factor); PHISCL_10593 (Uncharacterized protein); PHISCL_10147 (TAFII55_N domain-containing protein); PHISCL_09988 (Bromodomain associated); PHISCL_10230 (Uncharacterized protein); PHISCL_08682 (Transcription factor RfeG); PHISCL_08347 (Cyclin ccl1); PHISCL_10148 (Bromodomain associated); PHISCL_08240 (Dna repair helicase); PHISCL_07663 (WD_REPEATS_REGION domain-containing protein); PHISCL_07981 (TAFII28 domain-containing protein); PHISCL_06818 (Transcription initiation factor TFIID); PHISCL_08337 (Dna repair helicase); PHISCL_09640 (Uncharacterized protein); PHISCL_05584 (Uncharacterized protein); PHISCL_04475 (STYKc); PHISCL_04391 (Serine threonine-protein kinase); PHISCL_06007 (Uncharacterized protein); PHISCL_05431 (TFIID_20kDa domain-containing protein); PHISCL_04420 (Uncharacterized protein); PHISCL_09385 (Uncharacterized protein); PHISCL_02689 (Uncharacterized protein); PHISCL_02697 (Transcription initiation factor TFIID); PHISCL_03358 (Transcription initiation factor IIA subunit 2); PHISCL_03743 (DUF4211 domain-containing protein); PHISCL_07979 (Transcription initiation factor TFIID); PHISCL_01601 (Uncharacterized protein); PHISCL_01427 (Transcription initiation factor); PHISCL_01797 (Uncharacterized protein); PHISCL_04930 (Uncharacterized protein); PHISCL_00940 (Uncharacterized protein); PHISCL_07029 (Transcription initiation factor); PHISCL_00756 (Transcription initiation factor); PHISCL_05612 (TATA-box-binding protein); PHISCL_00272 (RNA polymerase II transcription factor B subunit 2); PHISCL_01602 (Uncharacterized protein); PHISCL_03639 (RING-type domain-containing protein); PHISCL_03480 (Transcription initiation factor IIE subunit beta); PHISCL_00988 (Helicase ATP-binding domain-containing protein); PHISCL_02916 (Uncharacterized protein)
RNA Polymerase II Promoter Escape: PHISCL_11303 (Transcription initiation factor); PHISCL_10593 (Uncharacterized protein); PHISCL_10147 (TAFII55_N domain-containing protein); PHISCL_09988 (Bromodomain associated); PHISCL_10230 (Uncharacterized protein); PHISCL_08347 (Cyclin ccl1); PHISCL_10148 (Bromodomain associated); PHISCL_08240 (Dna repair helicase); PHISCL_07663 (WD_REPEATS_REGION domain-containing protein); PHISCL_07981 (TAFII28 domain-containing protein); PHISCL_06818 (Transcription initiation factor TFIID); PHISCL_08337 (Dna repair helicase); PHISCL_09640 (Uncharacterized protein); PHISCL_04475 (STYKc); PHISCL_04391 (Serine threonine-protein kinase); PHISCL_06007 (Uncharacterized protein); PHISCL_05431 (TFIID_20kDa domain-containing protein); PHISCL_04420 (Uncharacterized protein); PHISCL_09385 (Uncharacterized protein); PHISCL_02697 (Transcription initiation factor TFIID); PHISCL_03358 (Transcription initiation factor IIA subunit 2); PHISCL_03743 (DUF4211 domain-containing protein); PHISCL_07979 (Transcription initiation factor TFIID); PHISCL_01601 (Uncharacterized protein); PHISCL_01427 (Transcription initiation factor); PHISCL_01797 (Uncharacterized protein); PHISCL_07029 (Transcription initiation factor); PHISCL_00756 (Transcription initiation factor); PHISCL_05612 (TATA-box-binding protein); PHISCL_00272 (RNA polymerase II transcription factor B subunit 2); PHISCL_01602 (Uncharacterized protein); PHISCL_03639 (RING-type domain-containing protein); PHISCL_03480 (Transcription initiation factor IIE subunit beta); PHISCL_00988 (Helicase ATP-binding domain-containing protein); PHISCL_02916 (Uncharacterized protein)
Transcription factor TFIIH holo complex, and Transcription factor TFIIE complex: PHISCL_11303 (Transcription initiation factor); PHISCL_08347 (Cyclin ccl1); PHISCL_08240 (Dna repair helicase); PHISCL_08337 (Dna repair helicase); PHISCL_09640 (Uncharacterized protein); PHISCL_04391 (Serine threonine-protein kinase); PHISCL_06007 (Uncharacterized protein); PHISCL_09385 (Uncharacterized protein); PHISCL_03358 (Transcription initiation factor IIA subunit 2); PHISCL_01601 (Uncharacterized protein); PHISCL_01427 (Transcription initiation factor); PHISCL_01797 (Uncharacterized protein); PHISCL_07029 (Transcription initiation factor); PHISCL_00756 (Transcription initiation factor); PHISCL_00272 (RNA polymerase II transcription factor B subunit 2); PHISCL_01602 (Uncharacterized protein); PHISCL_03639 (RING-type domain-containing protein); PHISCL_03480 (Transcription initiation factor IIE subunit beta)
Transcription factor TFIIH holo complex: PHISCL_08347 (Cyclin ccl1); PHISCL_08240 (Dna repair helicase); PHISCL_08337 (Dna repair helicase); PHISCL_04391 (Serine threonine-protein kinase); PHISCL_06007 (Uncharacterized protein); PHISCL_09385 (Uncharacterized protein); PHISCL_01427 (Transcription initiation factor); PHISCL_00272 (RNA polymerase II transcription factor B subunit 2); PHISCL_01602 (Uncharacterized protein); PHISCL_03639 (RING-type domain-containing protein)
Transcription factor TFIIH core complex: PHISCL_08240 (Dna repair helicase); PHISCL_08337 (Dna repair helicase); PHISCL_06007 (Uncharacterized protein); PHISCL_09385 (Uncharacterized protein); PHISCL_00272 (RNA polymerase II transcription factor B subunit 2)
Transcription factor TFIIF complex, and Transcription factor IIA, beta-barrel: PHISCL_09640 (Uncharacterized protein); PHISCL_03358 (Transcription initiation factor IIA subunit 2); PHISCL_01797 (Uncharacterized protein); PHISCL_07029 (Transcription initiation factor); PHISCL_00756 (Transcription initiation factor)
Transcription factor TFIID complex: PHISCL_10147 (TAFII55_N domain-containing protein); PHISCL_09988 (Bromodomain associated); PHISCL_10230 (Uncharacterized protein); PHISCL_10148 (Bromodomain associated); PHISCL_07663 (WD_REPEATS_REGION domain-containing protein); PHISCL_07981 (TAFII28 domain-containing protein); PHISCL_06818 (Transcription initiation factor TFIID); PHISCL_05431 (TFIID_20kDa domain-containing protein); PHISCL_02697 (Transcription initiation factor TFIID); PHISCL_03743 (DUF4211 domain-containing protein); PHISCL_07979 (Transcription initiation factor TFIID); PHISCL_05612 (TATA-box-binding protein); PHISCL_02916 (Uncharacterized protein)
Transcription factor TFIID complex: PHISCL_10147 (TAFII55_N domain-containing protein); PHISCL_10230 (Uncharacterized protein); PHISCL_07981 (TAFII28 domain-containing protein); PHISCL_06818 (Transcription initiation factor TFIID); PHISCL_02697 (Transcription initiation factor TFIID); PHISCL_07979 (Transcription initiation factor TFIID); PHISCL_05612 (TATA-box-binding protein); PHISCL_02916 (Uncharacterized protein)
